Organism: Carnobacterium iners. Proteins placed by automatic annotation (unreviewed entries).

Sub-pathway: L-threonine from L-aspartate
Step 1 of 5: aspartate kinase (EC 2.7.2.4). Genes: SAMN04488700_1425 (A0A1X7N6L8), SAMN04488700_2269 (A0A1X7NNY1)
  L-aspartate + ATP = 4-phospho-L-aspartate + ADP [RHEA:23776]
Step 2 of 5: aspartate-semialdehyde dehydrogenase (EC 1.2.1.11). Genes: asd (SAMN04488700_2136, A0A1X7NKG5)
  L-aspartate 4-semialdehyde + phosphate + NADP(+) = 4-phospho-L-aspartate + NADPH + H(+) [RHEA:24284]

Pathway: L-threonine biosynthesis (amino-acid biosynthesis) in Carnobacterium iners.
